Glycerol degradation via glycerol kinase pathway in Glossina austeni

Class: Polyol metabolism. Proteins placed by automatic annotation (unreviewed entries).

Sub-pathway: sn-glycerol 3-phosphate from glycerol
Step 1 of 1: glycerol kinase (EC 2.7.1.30). Genes: GAUT036313 (A0A1A9VGC9)
  glycerol + ATP = sn-glycerol 3-phosphate + ADP + H(+) [RHEA:21644]

Not placed at a step:
Other members. Genes: GAUT011908 (A0A1A9UQ94), GAUT023955 (A0A1A9V2V1), GAUT023956 (A0A1A9V2V2), GAUT027009 (A0A1A9V5X1), GAUT037932 (A0A1A9VHT2), GAUT038176 (A0A1A9VI33), GAUT039311 (A0A1A9VJE1)
